Organism: Citrullus lanatus subsp. vulgaris cv. Charleston Gray
Source: WatermelonCyc enzyme list, placed on PMN pathways by enzyme name (computationally predicted pathway/genome database)

Reactions in order:
1. ATP + D-myo-inositol 1,3,4,5,6-pentakisphosphate => ADP + phytate + H+ (EC 2.7.1.158)
   enzyme: inositol-1,3,4,5,6-pentakisphosphate 2-kinase, encoded by CLCG08G014810, CLCG09G011760, CLCG05G018770, CLCG10G001460
2. ATP + phytate => ADP + 1D-myoinositol 5-diphosphate 1,2,3,4,6-pentakisphosphate (EC 2.7.4.21)
   enzyme: inositol hexakisphosphate kinase, encoded by CLCG09G018430
3. 1D-myoinositol 5-diphosphate 1,2,3,4,6-pentakisphosphate + ATP => 3,5-bisdiphosphoinositol-1D-myo-inositol 2,3,4,6-tetrakisphosphate + ADP (EC 2.7.4.24)
   no enzyme is linked to this step in the database
4. ATP + phytate => ADP + 1D-myo-inositol 1-diphosphate 2,3,4,5,6-pentakisphosphate (EC 2.7.4.24)
   enzyme: inositol hexakisphosphate 1-kinase, encoded by CLCG09G018430
   follows step 1
5. 1D-myo-inositol 1-diphosphate 2,3,4,5,6-pentakisphosphate + ATP => 1D-myo-inositol 1,5-bis(diphosphate) 2,3,4,6-tetrakisphosphate + ADP (EC 2.7.4.21, 2.7.4.24)
   enzyme: 1-diphosphoinositol pentakisphosphate 5-kinase, encoded by CLCG09G018430
6. ATP + phytate + H+ => ADP + 1D-myo-inositol 3-diphosphate 1,2,4,5,6-pentakisphosphate (EC 2.7.4)
   no enzyme is linked to this step in the database
   follows step 1
7. 1D-myo-inositol 3-diphosphate 1,2,4,5,6-pentakisphosphate + ATP => 3,5-bisdiphosphoinositol-1D-myo-inositol 2,3,4,6-tetrakisphosphate + ADP + H+ (EC 2.7.4.24)
   no enzyme is linked to this step in the database
8. 1D-myoinositol 5-diphosphate 1,2,3,4,6-pentakisphosphate + ATP => 1D-myo-inositol 1,5-bis(diphosphate) 2,3,4,6-tetrakisphosphate + ADP (EC 2.7.4.24)
   enzyme: 5-diphosphoinositol-pentakisphosphate 1-kinase, encoded by CLCG09G018430
   follows step 2
9. ATP + D-myo-inositol 1,3,4,5,6-pentakisphosphate => a diphospho-1D-myo-inositol tetrakisphosphate + ADP (EC 2.7.1)
   no enzyme is linked to this step in the database

Genes (5): CLCG08G014810, CLCG09G011760, CLCG05G018770, CLCG10G001460, CLCG09G018430

Pathway name: inositol diphosphates biosynthesis

Identifier: PWY-6369
Synonyms: diphosphorylated inositol polyphosphates biosynthesis; inositol pyrophosphates biosynthesis
Pathway class: Cyclitol Biosynthesis
Evidence in the reference record: computational

Summary (from the reference record of this pathway):
In the early 1990s, two groups working independently discovered a novel subgroup of the inositol phosphate signaling family in which diphosphate groups are added to D-myo-inositol 1,3,4,5,6-pentakisphosphate and 1D-myo-inositol 1,2,3,4,5,6-hexakisphosphate [PMID 8440693, 8382679], forming compounds that are now known as "inositol pyrophosphates" or "diphosphoinositol polyphosphates" [PMID 16429326]. These molecules have been reported to be involved in the regulation of vesicle trafficking [PMID 12391334], transcription [PMID 12828642], chemotaxis [PMID 13678580], telomere maintenance [PMID 15561716, 15665079], apoptosis [PMID 15533939, 11337497], and DNA repair [PMID 11851397], and to mediate environmental stress responses [PMID 11956213, 15316027, 15342793, 15936174].

The concentration of the molecules appear to be tightly regulated with an extremely rapid turnover [PMID 19326391]. By inhibiting the enzymes that remove the pyrophosphate groups (encoded by NUDT3, NUDT4, NUDT10 and NUDT11) it was possible to calculate that their cellular pools were normally turning over at least 10 times every 40 min [PMID 8343137].

The pathway that leads to the biosynthesis of inositol pyrophosphates has been illucidated. Two main classes of enzymes are involved in yeast and mammals: 5-kinases (encoded in mammals by IP6K1, IP6K2 and IP6K3, and in yeast by KcsI) [PMID 10574768, 11502751] and 1/3 kinases (encoded in mammals by PPIP5K1 and PPIP5K2 and in yeast by Vip1) [PMID 17412958, 18981179].

All of these enzymes can phosphorylate 1D-myo-inositol 1,2,3,4,5,6-hexakisphosphate, generating either 1D-myoinositol 5-diphosphate 1,2,3,4,6-pentakisphosphate (in the case of IP6K) or a mixture of 1D-myo-inositol 1-diphosphate 2,3,4,5,6-pentakisphosphate and 1D-myo-inositol 3-diphosphate 1,2,4,5,6-pentakisphosphate (in the case of PPIP5K). These compounds, which contain a single pyrophosphate, are also known simply as InsP7. In addition, each enzyme class can continue to phosphorylate the product of the other enzyme class, resulting in a mixture of 1D-myo-inositol 1,5-bis(diphosphate) 2,3,4,6-tetrakisphosphate and 3,5-bisdiphosphoinositol-1D-myo-inositol 2,3,4,6-tetrakisphosphate, also known as InsP8 [PMID 18981179].

Another inositol pyrophosphate that is found in cells is a diphospho-1D-myo-inositol tetrakisphosphate, whose exact stereomeric structure has not been defined yet. This compound is synthesized from D-myo-inositol 1,3,4,5,6-pentakisphosphate by the three IP6K [PMID 10827188], as well as the inositol 1,3,4,6-tetrakisphosphate 5-kinase (IPMK) [PMID 11226235].
